EMBL GEMs Marinospirillum celere DSM 18438, a genome-scale metabolic model of Marinospirillum celere DSM 18438: subsystems with one or two reactions
The model file names no subsystems; reactions are grouped by the subsystem or pathway that their identifiers have in BiGG, VMH, KEGG or MetaCyc, so a group may be only a fragment of its pathway.

Benzoate degradation
1. 3-oxoadipyl-CoA thiolase (3OXCOAT), EC 2.3.1.174
   CoA + 3-Oxoadipyl-CoA → Acetyl-CoA + Succinyl-CoA  (cytosol)
   Genes: WP_091963152.1 or WP_091963805.1

Vitamins and Cofactor Biosynthesis
1. Acyl Carrier Protein Synthase (ACPS), EC 3.6.1.-
   CoA + H2O → 2 H+ + Pantetheine 4'-phosphate + Adenosine 3',5'-bisphosphate  (cytosol)
   Genes: WP_091962662.1
2. Phosphopantothenate-cysteine ligase (PPNCL), EC 6.3.2.5
   D-4'-Phosphopantothenate + CTP + L-Cysteine → N-((R)-4-Phosphopantothenoyl)-L-cysteine + CDP + H+ + Phosphate  (cytosol)
   Genes: WP_091962174.1

Propanoate metabolism
1. Acetyl-CoA synthase (propionate) (ACS2), EC 6.2.1.17
   ATP + CoA + Propionate (n-C3:0) → AMP + Propanoyl-CoA + Diphosphate  (cytosol)
   Genes: WP_091964594.1
2. (S)-Methylmalonate semialdehyde:NAD+ oxidoreductase (CoA-propanoylating) (MMTSAO), EC 1.2.1.27
   CoA + NAD+ + (S)-Methylmalonate semialdehyde → CO2 + NADH + Propanoyl-CoA  (cytosol)
   Genes: WP_091961272.1

Coenzymes and prosthetic groups
1. 4 amino 5 hydroxymethyl 2 methylpyrimidine synthetase (AHMMPS_1)
   5-amino-1-(5-phospho-D-ribosyl)imidazole + H2O → 4-Amino-5-hydroxymethyl-2-methylpyrimidine + Glycolaldehyde + 0.5 O2 + Phosphate  (cytosol)

IMP Biosynthesis
1. Phosphoribosylaminoimidazole carboxylase (AIRCr), EC 4.1.1.21
   5-amino-1-(5-phospho-D-ribosyl)imidazole + CO2 ⇌ 5-amino-1-(5-phospho-D-ribosyl)imidazole-4-carboxylate + H+  (cytosol)
   Genes: WP_091962498.1 and WP_091962501.1

TCA cycle
1. Pyruvate dehydrogenase (dihydrolipoamide dehydrogenase) reversible (PDHcr), EC 1.8.1.4
   NAD+ + Dihydrolipoamide → H+ + NADH + Lipoamide  (cytosol)
   Genes: WP_091958233.1
2. Oxoglutarate dehydrogenase (lipoamide) (AKGDa), EC 1.2.4.2
   2-Oxoglutarate + H+ + Lipoamide ⇌ CO2 + S Succinyldihydrolipoamide  (cytosol)
   Genes: WP_091958228.1

Glycerolipid metabolism
1. Alcohol dehydrogenase  glycerol  NADP (ALCD19y), EC 1.1.1.72
   D-Glyceraldehyde + H+ + NADPH → Glycerol + NADP+  (cytosol)
   Genes: WP_091960085.1
2. D-Glyceraldehyde dehydrogenase (GLYALDDr), EC 1.2.1.3
   D-Glyceraldehyde + H2O + NAD+ → (R)-Glycerate + 2 H+ + NADH  (cytosol)
   Genes: WP_091963022.1

Glycine, serine and threonine metabolism
1. Betaine-aldehyde dehydrogenase (BETALDHx), EC 1.2.1.8
   Betaine aldehyde + H2O + NAD+ → Glycine betaine + 2 H+ + NADH  (cytosol)
   Genes: WP_091961218.1
2. SER AL (SER_AL), EC 4.3.1.19
   L-Serine → H+ + Pyruvate + Ammonia  (cytosol)
   Genes: WP_091963545.1

Alternate Carbon and Nitrogen source, Amines and Polyamines Metabolism
1. Betaine-aldehyde dehydrogenase (BETALDHy), EC 1.2.1.8
   Betaine aldehyde + H2O + NADP+ → Glycine betaine + 2 H+ + NADPH  (cytosol)
   Genes: WP_091961218.1
2. CHOLINE-SULFATASE-RXN (CHOLSH), EC 3.1.6.6
   H2O + Choline sulfate → Choline + H+ + Sulfate  (cytosol)

Other Amino Acid Metabolism
1. Choline dehydrogenase (CHOLD), EC 1.1.1.1
   Choline + NAD+ → Betaine aldehyde + H+ + NADH  (cytosol)
   Genes: WP_091961220.1
2. D amino acid oxidase (DALAOX), EC 1.4.3.3
   D-Alanine + H2O + O2 → Hydrogen peroxide + Ammonium + Pyruvate  (cytosol)
   Genes: WP_091965131.1

Transport, ABC system
1. Choline sulfate ABC transporter (CHOLSabc)
   ATP [cytosol] + H2O [cytosol] + Choline sulfate [periplasm] → ADP [cytosol] + H+ [cytosol] + Phosphate [cytosol] + Choline sulfate [cytosol]
2. Urea transport via ABC system (periplasm) (UREAabcpp)
   ATP [cytosol] + H2O [cytosol] + Urea [periplasm] → ADP [cytosol] + H+ [cytosol] + Phosphate [cytosol] + Urea [cytosol]
   Genes: WP_091961823.1 and WP_091964721.1 and WP_091964723.1 and WP_091964725.1 and WP_091964729.1

Pyrimidine metabolism
1. DCTP deaminase (DCTPD2), EC 3.5.4.13
   CTP + H+ + H2O → Ammonium + UTP  (cytosol)
   Genes: WP_091958888.1

Fatty Acid Metabolism
1. Palmitoyl CoA desaturase  n C160CoA   n C161CoA (DESAT16), EC 1.14.19.1
   H+ + NADPH + O2 + Palmitoyl-CoA (n-C16:0CoA) → 2 H2O + Hexadecenoyl-CoA (n-C16:1CoA) + NADP+  (cytosol)

Purine metabolism
1. Deoxyguanosine kinase (DGNSK), EC 2.7.1.113, 2.7.1.145, 2.7.1.74
   ATP + Deoxyguanosine → ADP + DGMP + H+  (cytosol)

Phenylacetyl-CoA pathway
1. 1,2-Dihydroxy-1,2-dihydrophenylacetyl-CoA Hydratase/Isomerase/Ketothiolase complex (DHPACCOAHIT)
   CoA + 2 H2O + 1,2-Dihydroxy-1,2-dihydrophenylacetyl-CoA → (3S)-3-Hydroxyadipyl-CoA + Acetyl-CoA + H+ + H2  (cytosol)
   Genes: WP_091958170.1 and WP_091963143.1 and WP_091963152.1

Riboflavin metabolism
1. GTP cyclohydrolase II (GTPCII)
   GTP + 3 H2O → Formate + 2 H+ + Diphosphate + 2 5 Diamino 6 hydroxy 4 5 phosphoribosylamino pyrimidine  (cytosol)
   Genes: WP_091962378.1 or WP_091963723.1
2. Diaminohydroxyphosphoribosylaminopyrimidine deaminase (DHPPDA)
   H+ + H2O + 2 5 Diamino 6 hydroxy 4 5 phosphoribosylamino pyrimidine → 5-Amino-6-(5'-phosphoribosylamino)uracil + Ammonium  (cytosol)
   Genes: WP_091962382.1

Fatty acid synthesis
1. Fatty acid biosynthesis (n-C14:0) (FASC140ACP)
   Dodecanoyl-ACP (n-C12:0ACP) + 3 H+ + Malonyl-[acyl-carrier protein] + 2 NADPH → Acyl carrier protein + CO2 + H2O + Myristoyl-ACP (n-C14:0ACP) + 2 NADP+  (cytosol)

Redox Metabolism
1. Formyl coa hydrolase (FCOAH2), EC 3.1.2.10
   Formyl-CoA + H2O → CoA + Formate + H+  (cytosol)
2. Peroxidase (multiple substrates) (PRDX), EC 1.11.1.7
   Hydrogen peroxide + Methanol → Formaldehyde + 2 H2O  (cytosol)
   Genes: WP_091958119.1

Photosynthesis
1. Ferredoxin---NADP+ reductase (FNOR), EC 1.18.1.2
   H+ + NADP+ + 2 Reduced ferredoxin ⇌ NADPH + 2 Oxidized ferredoxin  (cytosol)

Galactose metabolism
1. Beta-glucuronidase (tryptophanyl) (GLCAASE3)
   H2O + Tryptophanyl-beta-D-glucuronide → D-Glucuronate + H+ + L-Tryptophan  (cytosol)
2. Glucuronosyltransferase (tryptophanyl) (GLCURT)
   L-Tryptophan + UDP-D-glucuronate ⇌ UDP + Tryptophanyl-beta-D-glucuronide  (cytosol)

Calvin cycle/Pentose phosphate pathway
1. Glyoxalase I; Ni-dependent (GLYOX_1), EC 4.4.1.5
   (R)-S-Lactoylglutathione ⇌ Reduced glutathione + Methylglyoxal  (cytosol)
   Genes: WP_091960665.1
2. Phosphoribulokinase (PRUK), EC 2.7.1.19
   ATP + D-Ribulose 5-phosphate → ADP + H+ + D-Ribulose 1,5-bisphosphate  (cytosol)
   Genes: WP_091960247.1

Glutathione metabolism
1. Glutathione peridoxase (GTHPi), EC 1.11.1.9
   2 Reduced glutathione + Hydrogen peroxide → Oxidized glutathione + 2 H2O  (cytosol)
   Genes: WP_091959211.1

Terpenoid backbone biosynthesis
1. Hydroxymethylglutaryl-CoA lyase (HMGL), EC 4.1.3.4
   Hydroxymethylglutaryl CoA → Acetoacetate + Acetyl-CoA  (cytosol)
   Genes: WP_091964705.1

Channel-type facilitator
1. Potassium transport out via proton antiport (Kt3r)
   Potassium [cytosol] + H+ [extracellular space] → H+ [cytosol] + Potassium [extracellular space]
   Genes: WP_091960198.1 or WP_091960202.1 or WP_091960205.1 or WP_091960208.1 or WP_091961639.1 or WP_091961642.1
2. Nitrite transport, extracellular (NARK)
   Nitrite [cytosol] → Nitrite [extracellular space]
   Genes: WP_091957555.1

Nucleotide Metabolism
1. 5-Methylcytosine aminohydrolase (MCSNAH), EC 3.5.4.1
   H+ + H2O + 5-Methylcytosine ⇌ Ammonium + Thymine  (cytosol)
   Genes: WP_091963867.1

Polyprenyl Metabolism
1. 2C-methyl-D-erythritol 2,4 cyclodiphosphate dehydratase (MECDPDH)
   2-C-methyl-D-erythritol 2,4-cyclodiphosphate + H+ → 1-hydroxy-2-methyl-2-(E)-butenyl 4-diphosphate + H2O  (cytosol)
   Genes: WP_091964464.1

Inositol phosphate metabolism
1. Myo Inositol 1 phosphate synthase (MI1PS), EC 5.5.1.4
   D-Glucose 6-phosphate → 1D-myo-Inositol 1-phosphate  (cytosol)

Other
1. Ammomnium proton dissociation (NH3c)
   H+ + Ammonia ⇌ Ammonium  (cytosol)
   Genes: none (spontaneous)

Biomass and maintenance functions
1. Nucleoside-triphosphatase (ATP) (NTP1), EC 3.6.4.9
   ATP + H2O → ADP + H+ + Phosphate  (cytosol)
   Genes: WP_091960420.1 or WP_091963319.1 or WP_091963772.1
2. ATP maintenance requirement (ATPM), EC 3.6.1.15, 3.6.1.3, 3.6.1.5
   ATP + H2O → ADP + H+ + Phosphate  (cytosol)
   Genes: none (spontaneous)

Aromatic Acid Breakdown
1. Phenylacetic acid transport via outer membrane porin (PACt1)
   Phenylacetic acid [extracellular space] ⇌ Phenylacetic acid [periplasm]
   Genes: WP_091961622.1

Gluconeogenesis
1. Pyruvate dehydrogenase (lipoamide) (PDHa), EC 1.2.4.1
   H+ + Pyruvate + Lipoamide → CO2 + S-Acetyldihydrolipoamide  (cytosol)
   Genes: WP_091961928.1
2. Pyruvate dehydrogenase (dihydrolipoamide) reversible (PDHbr), EC 2.3.1.12
   CoA + S-Acetyldihydrolipoamide ⇌ Acetyl-CoA + Dihydrolipoamide  (cytosol)
   Genes: WP_091961927.1

Phenylalanine metabolism
1. Phenylacetyl-CoA oxygenase/reductase (PHACOAOR)
   H2 + O2 + Phenylacetyl-CoA → 1,2-Dihydroxy-1,2-dihydrophenylacetyl-CoA  (cytosol)
   Genes: WP_091963163.1 and WP_091963166.1 and WP_091963170.1 and WP_091963173.1 and WP_091963176.1

Respiration
1. Polyphosphate kinase (PPK2r)
   ATP + Diphosphate → ADP + Inorganic triphosphate  (cytosol)
   Genes: WP_091960045.1 or WP_091965219.1
2. Polyphosphate kinase (PPKr)
   ATP + Phosphate → ADP + Diphosphate  (cytosol)
   Genes: WP_091965219.1

Vitamin B6 metabolism
1. Pyridoxine oxidase (PYDXNO), EC 1.4.3.5
   O2 + Pyridoxine → Hydrogen peroxide + Pyridoxal  (cytosol)
   Genes: WP_091959397.1 or WP_091964223.1

Pyridoxine Metabolism
1. Pyridoxal oxidase (PYDXO), EC 1.4.3.5
   2 Hydrogen peroxide + Pyridoxamine → 2 H2O + Ammonium + 0.5 O2 + Pyridoxal  (cytosol)
   Genes: WP_091959397.1

Carbon fixation
1. Ribulose-bisphosphate carboxylase (RBCh), EC 4.1.1.39
   O2 + D-Ribulose 1,5-bisphosphate → 2-Phosphoglycolate + 3-Phospho-D-glycerate + 2 H+  (cytosol)

Pentose and glucuronate interconversions
1. RBK Dr (RBK_Dr), EC 2.7.1.16, 2.7.1.47
   ATP + D-Ribulose → ADP + H+ + D-Ribulose 5-phosphate  (cytosol)

Oxidoreduction of electron transfer metabolites
1. Succinyl-coA reductase (NADPH) (SSCOARy), EC 1.2.1.76
   H+ + NADPH + Succinyl-CoA ⇌ CoA + NADP+ + Succinic semialdehyde  (cytosol)
   Genes: WP_091961090.1

SUCC transport
1. Succinate transport via ABC system (SUCCabc)
   ATP [cytosol] + H2O [cytosol] + Succinate [extracellular space] → ADP [cytosol] + H+ [cytosol] + Phosphate [cytosol] + Succinate [cytosol]
   Genes: WP_091963299.1

Phosphate and sulfur
1. Sulfite reductase  NADPH2 (SULR_1), EC 1.8.1.2
   4 H+ + 3 NADPH + Sulfite → 3 H2O + Hydrogen sulfide + 3 NADP+  (cytosol)
   Genes: WP_091961450.1

Cofactor and Prosthetic Group Metabolism
1. Hydrogen peroxide reductase (thioredoxin) (THIORDXi), EC 1.11.1.16
   Hydrogen peroxide + Reduced thioredoxin → 2 H2O + Oxidized thioredoxin  (cytosol)
   Genes: (WP_091962308.1 and WP_091964305.1) or (WP_091962400.1 and WP_091964305.1)

Tryptophan metabolism
1. Tryptophan transaminase (TRPTA), EC 2.6.1.27
   2-Oxoglutarate + L-Tryptophan ⇌ L-Glutamate + Indolepyruvate  (cytosol)
   Genes: WP_091958638.1 or WP_091961226.1 or WP_091962479.1

Aromatic Compounds Degradation, Toluene Pathway
1. Toluene monooxygenase  pWW0 (XMO), EC 1.14.13, 1.14.13.
   H+ + NADH + O2 + Toluene → H2O + NAD+ + Benzyl alcohol  (cytosol)